Pathway: TGF-beta signaling pathway - Bombus terrestris (buff-tailed bumblebee)
KEGG pathway bter04350
Organism: Bombus terrestris (buff-tailed bumblebee) (Eukaryotes > Animals > Insects > Hymenoptera)
Genes are placed on KEGG's reference pathway by orthology. The organism may not use every step.
Class: Environmental Information Processing > Signal transduction

## Interactions and regulation (reference wiring, genes placed by orthology)
Key: -> activation, -| inhibition, => induced expression, =| repressed expression, --- binding, -+- dissociation, ..> indirect effect, -/- lost interaction, ... state change.
100646366 [BMP4] -> tkv/sax
tkv/sax -> Mad (phosphorylation)
tkv/sax --- wit; fra
Actbeta/100643590 [INHBB] -> tkv/sax
105666460 [NBL1] -| gbb/100646366 [BMP4]
gbb/100646366 [BMP4] -> wit
sog -| gbb/100646366 [BMP4]
Mad -> Med
100647353 [BAMBI] -| tkv/sax
the complex of Med + Mad => emc
rl -| Mad; Smox
Smox -> Med
100647353 [BAMBI] -| babo
babo -> Smox (phosphorylation)
Dad -| Smox; Mad
Dad --- Smurf
Smurf -| babo
Sara -+- Smox
the complex of Med + Smox -> the complex of Dp + 100651033 [E2F4_5] + 100652133 [RBL1]
the complex of Dp + 100651033 [E2F4_5] + 100652133 [RBL1] =| Myc
the complex of SkpA + Cul1 + Roc1a -| Smox
100642736 [SKI] --- the complex of Smr + HDAC1 + Sin3A
the complex of 100642736 [SKI] + Smr + HDAC1 + Sin3A -| Med
100647615 [TGIF1] -| Smox
100650923 [FST] -| Actbeta/100643590 [INHBB]
Actbeta/100643590 [INHBB] -> put
100647353 [BAMBI] -| sax
sax -> Smox (phosphorylation)
mts/Pp2A-29B -> 100648597 [RPS6KB]/100646461 [RPS6KB] (dephosphorylation)

## Genes
sog (100650440): dorsal-ventral patterning protein Sog isoform X1 [K04657]
105666460: uncharacterized protein LOC105666460 [K19558]
100650923: follistatin-A isoform X1 [K04661]
100646366: protein decapentaplegic [K04662]
100643590: uncharacterized protein LOC100643590 [K22687]
Actbeta (100642715): inhibin beta chain [K22687]
gbb (100650311): protein 60A isoform X2 [K16621]
100643720: thrombospondin type-1 domain-containing protein 4 [K23377]
100651551: thrombospondin type-1 domain-containing protein 4 isoform X1 [K23377]
100644111: fibrillin-1 [K06825]
tkv (105665609): bone morphogenetic protein receptor type-1B isoform X1 [K13578; EC 2.7.11.30]
sax (100651383): LOW QUALITY PROTEIN: activin receptor type-1 [K04675; EC 2.7.11.30]
wit (100647132): LOW QUALITY PROTEIN: bone morphogenetic protein receptor type-2 [K04671; EC 2.7.11.30]
fra (100646317): neogenin isoform X1 [K06766]
babo (100643263): TGF-beta receptor type-1 isoform X1 [K04674; EC 2.7.11.30]
put (100644052): activin receptor type-2B isoform X2 [K13596; EC 2.7.11.30]
100647353: BMP and activin membrane-bound inhibitor homolog [K10162]
Mad (100648431): LOW QUALITY PROTEIN: protein mothers against dpp [K04676]
Smox (100646575): LOW QUALITY PROTEIN: mothers against decapentaplegic homolog 3 [K23605]
Med (100644192): mothers against decapentaplegic homolog 4 isoform X1 [K04501]
Dad (100642241): uncharacterized protein LOC100642241 isoform X1 [K04677]
Smurf (100649221): E3 ubiquitin-protein ligase SMURF2 isoform X1 [K04678; EC 2.3.2.26]
Sara (100649780): zinc finger FYVE domain-containing protein 9 isoform X1 [K04679]
Roc1a (100643234): RING-box protein 1A [K03868; EC 2.3.2.32]
Cul1 (100650301): cullin-1 [K03347]
SkpA (100651427): S-phase kinase-associated protein 1 [K03094]
rl (100651240): mitogen-activated protein kinase 1 [K04371; EC 2.7.11.24]
Rho1 (100649013): ras-like GTP-binding protein Rho1 isoform X1 [K04513]
Pp2A-29B (100650625): serine/threonine-protein phosphatase 2A 65 kDa regulatory subunit A alpha isoform isoform X2 [K03456]
mts (100646859): serine/threonine-protein phosphatase 2A catalytic subunit alpha isoform [K04382; EC 3.1.3.16]
100648597: ribosomal protein S6 kinase beta-1 [K04688; EC 2.7.11.1]
100646461: LOW QUALITY PROTEIN: ribosomal protein S6 kinase beta-1 [K04688; EC 2.7.11.1]
emc (100642250): DNA-binding protein inhibitor ID-2 [K17696]
100652133: retinoblastoma-like protein 1 isoform X3 [K04681]
100651033: transcription factor E2F4 [K04682]
Dp (100648044): transcription factor Dp-1 [K04683]
100650829: LOW QUALITY PROTEIN: histone acetyltransferase p300 [K04498; EC 2.3.1.48]
100642736: ski oncogene [K26503]
Sin3A (100648111): paired amphipathic helix protein Sin3a isoform X1 [K11644]
HDAC1 (100642763): histone deacetylase Rpd3 [K06067; EC 3.5.1.98]
Smr (100643368): uncharacterized protein LOC100643368 isoform X1 [K04650]
100647615: iroquois-class homeodomain protein IRX-6 isoform X3 [K19383]
Myc (100650167): transcriptional regulator Myc [K04377]
